Phenylalanine metabolism in Janthinobacterium sp. B9-8
Subsystem of KBase model GCF_000969645.2, a genome-scale metabolic model of Janthinobacterium sp. B9-8. It holds 6 reactions and 8 genes.
The model file names no subsystems; reactions are grouped by the subsystem or pathway that their identifiers have in BiGG, VMH, KEGG or MetaCyc, so a group may be only a fragment of its pathway.

1. acetaldehyde:NAD+ oxidoreductase (CoA-acetylating), EC 1.2.1.10
   NAD + CoA + Acetaldehyde <-> NADH + Acetyl-CoA + H+  (cytosol)
   Genes: VN23_RS06255

2. L-Phenylalanine,tetrahydrobiopterin:oxygen oxidoreductase (4-hydroxylating), EC 1.14.16.1
   O2 + L-Phenylalanine + Tetrahydrobiopterin -> H2O + L-Tyrosine + Dihydrobiopterin  (cytosol)
   Genes: VN23_RS08240

3. L-phenylalanine carboxy-lyase (phenylethylamine-forming), EC 4.1.1.28, 4.1.1.53
   L-Phenylalanine + H+ -> CO2 + Phenethylamine  (cytosol)
   Genes: VN23_RS05210

4. (S)-3-hydroxyacyl-CoA:NAD+ oxidoreductase, EC 1.1.1.157, 1.1.1.35
   NAD + 4 H+ + (3S)-3-Hydroxyadipyl-CoA <-> NADH + 3-Oxoadipyl-CoA  (cytosol)
   Genes: VN23_RS08630

5. L-Phenylalanine:2-oxoglutarate aminotransferase, EC 2.6.1.1, 2.6.1.5, 2.6.1.57
   2-Oxoglutarate + L-Phenylalanine <-> L-Glutamate + Phenylpyruvate  (cytosol)
   Genes: (VN23_RS04295 and VN23_RS11135) or VN23_RS15140

6. Phenylpyruvate:oxygen oxidoreductase (hydroxylating,decarboxylating), EC 1.13.11.27
   O2 + Phenylpyruvate -> CO2 + 2-Hydroxyphenylacetate  (cytosol)
   Genes: VN23_RS08235

Genes: VN23_RS06255, VN23_RS08235, VN23_RS08240, VN23_RS05210, VN23_RS08630, VN23_RS04295, VN23_RS11135, VN23_RS15140